Organism: Luteithermobacter gelatinilyticus MEBiC09520, genome GCF_005849285.1 (Alphaproteobacteria); 7 of 10 orthologous groups of one pathway present.

- ThrA, Homoserine dehydrogenase (COG0460; EC 1.1.1.3): FE788_RS06815 (WP_138379922.1, 430 aa)
- MetC, Cystathionine gamma-synthase (COG0626; EC 2.5.1.48): FE788_RS06405 (WP_138379855.1, 389 aa), FE788_RS10425 (WP_138380583.1, 406 aa), FE788_RS10840 (WP_138380656.1, 397 aa)
- MET2, Homoserine O-acetyltransferase (COG2021; EC 2.3.1.31): FE788_RS12355 (WP_138380929.1, 387 aa)
- MET17, O-acetylhomoserine sulfhydrylase (COG2873; EC 2.5.1.49): FE788_RS06770 (WP_138379915.1, 428 aa)
- MetH1, Methionine synthase I (cobalamin-dependent), methyltransferase domain (COG0646; EC 2.1.1.13): FE788_RS14005 (WP_168190246.1, 356 aa)
- MetH2, Methionine synthase I, cobalamin-binding domain (COG1410; EC 2.1.1.13): FE788_RS03440 (WP_168190247.1, 876 aa)
- MetK, S-adenosylmethionine synthetase (COG0192; EC 2.5.1.6): FE788_RS01360 (WP_138378953.1, 388 aa)
Not found in this genome: MetA (COG1897), MetE (COG0620), MetK2 (COG1812)

Pathway or system: Methionine biosynthesis.
